Pathway: Circadian rhythm - fly - Salmo trutta (river trout)
KEGG pathway stru04711
Organism: Salmo trutta (river trout) (Eukaryotes > Animals > Fishes > other Teleostei)
Genes are placed on KEGG's reference pathway by orthology. The organism may not use every step.
Class: Organismal Systems > Environmental adaptation

Circadian rhythm is an internal biological clock, which enables to sustain an approximately 24-hour rhythm in the absence of environmental cues. In the fruit fly Drosophila melanogaster, seven genes that contribute to the central clock function are known: period (per), timeless (tim), Clock (Clk), cycle (cyc), vrille (vri), double-time (dbt), and shaggy (sgg). The core of the circadian clock consists of molecular feedback loops where per and tim gene products (PER and TIM proteins) eventually turn off their own transcription. The CLK/CYC heterodimer activates transcription of per and tim genes, while the PER and TIM repressor proteins accumulate in the cytoplasm. After nuclear entry of PER and TIM, transcription is inhibited by direct binding of the PER/TIM heterodimer to the CLK/CYC heterodimer. This shutoff lasts until the PER and TIM proteins are degraded allowing a new round of transcription to occur.

## Interactions and regulation (reference wiring, genes placed by orthology)
* 115153599 [CSNK1E] group (115153599 [CSNK1E], 115171304 [CSNK1E], 115200137 [CSNK1E], 115201335 [CSNK1E]) changes state to 115153599 [CSNK1E] group.
* 115153599 [CSNK1E] group changes state to 115153599 [CSNK1E] group.
* 115153599 [CSNK1E] group inhibits clocka group (clocka, 115158534 [CLOCK], 115190785 [CLOCK], 115190786 [CLOCK]).

## Genes
* 115158534: circadian locomoter output cycles protein kaput-like isoform X1 [K02223; EC 2.3.1.48]
* 115190785: circadian locomoter output cycles protein kaput isoform X1 [K02223; EC 2.3.1.48]
* 115190786: circadian locomoter output cycles protein kaput-like isoform X1 [K02223; EC 2.3.1.48]
* clocka (115192380): circadian locomoter output cycles protein kaput [K02223; EC 2.3.1.48]
* 115155817: glycogen synthase kinase-3 beta-like isoform X1 [K03083; EC 2.7.11.26]
* 115161154: glycogen synthase kinase-3 beta isoform X1 [K03083; EC 2.7.11.26]
* 115179842: glycogen synthase kinase-3 beta-like isoform X1 [K03083; EC 2.7.11.26]
* 115195960: glycogen synthase kinase-3 beta-like isoform X1 [K03083; EC 2.7.11.26]
* 115153599: casein kinase I-like [K08960; EC 2.7.11.1]
* 115171304: casein kinase I-like [K08960; EC 2.7.11.1]
* 115200137: casein kinase I [K08960; EC 2.7.11.1]
* 115201335: casein kinase I-like [K08960; EC 2.7.11.1]
* 115152870: protein LSM12 homolog A-like [K23643]
* 115171277: protein LSM12 homolog A [K23643]
* lsm12b (115201456): protein LSM12 homolog A [K23643]
